Organism: Dyadobacter sediminis. Proteins placed by automatic annotation (unreviewed entries).

Sub-pathway: (S)-tetrahydrodipicolinate from L-aspartate
Step 1 of 4: aspartate kinase (EC 2.7.2.4). Genes: FEM55_24100 (A0A5R9K692)
  L-aspartate + ATP = 4-phospho-L-aspartate + ADP [RHEA:23776]
Step 1 of 4: aspartate kinase (EC 2.7.2.4); homoserine dehydrogenase (EC 1.1.1.3). Genes: thrA (FEM55_07885, A0A5R9KDE0)
  L-aspartate + ATP = 4-phospho-L-aspartate + ADP [RHEA:23776]
  L-homoserine + NADP(+) = L-aspartate 4-semialdehyde + NADPH + H(+) [RHEA:15761]
  L-homoserine + NAD(+) = L-aspartate 4-semialdehyde + NADH + H(+) [RHEA:15757]
Step 2 of 4: aspartate-semialdehyde dehydrogenase (EC 1.2.1.11). Genes: asd (FEM55_21290, A0A5R9K834)
  L-aspartate 4-semialdehyde + phosphate + NADP(+) = 4-phospho-L-aspartate + NADPH + H(+) [RHEA:24284]
Step 3 of 4: 4-hydroxy-tetrahydrodipicolinate synthase (EC 4.3.3.7). Genes: dapA (FEM55_14125, A0A5R9KAW6)
  L-aspartate 4-semialdehyde + pyruvate = (2S,4S)-4-hydroxy-2,3,4,5-tetrahydrodipicolinate + H2O + H(+) [RHEA:34171]
Step 4 of 4: 4-hydroxy-tetrahydrodipicolinate reductase (EC 1.17.1.8). Genes: dapB (FEM55_11980, A0A5R9KFK5)
  (S)-2,3,4,5-tetrahydrodipicolinate + NADP(+) + H2O = (2S,4S)-4-hydroxy-2,3,4,5-tetrahydrodipicolinate + NADPH + H(+) [RHEA:35331]
  (S)-2,3,4,5-tetrahydrodipicolinate + NAD(+) + H2O = (2S,4S)-4-hydroxy-2,3,4,5-tetrahydrodipicolinate + NADH + H(+) [RHEA:35323]

Sub-pathway: DL-2,6-diaminopimelate from LL-2,6-diaminopimelate
Step 1 of 1: diaminopimelate epimerase (EC 5.1.1.7). Genes: dapF (FEM55_14025, A0A5R9KAT5)
  (2S,6S)-2,6-diaminopimelate = meso-2,6-diaminopimelate [RHEA:15393]

Sub-pathway: L-lysine from DL-2,6-diaminopimelate
Step 1 of 1: diaminopimelate decarboxylase (EC 4.1.1.20). Genes: lysA (FEM55_08830, A0A5R9KE14)
  meso-2,6-diaminopimelate + H(+) = L-lysine + CO2 [RHEA:15101]

Pathway: L-lysine biosynthesis via DAP pathway (amino-acid biosynthesis) in Dyadobacter sediminis.
